A KEGG organism pathway
Organism: Gimesia panareensis (Prokaryotes > Bacteria > Planctomycetota > Gimesia)
Projected from a reference pathway through KEGG orthologs, so not all of it need apply to this organism.

Reaction sequence 1
1. alpha-D-Glucose => alpha-D-Glucose 6-phosphate. ATP + alpha-D-Glucose <=> ADP + alpha-D-Glucose 6-phosphate (R01786, EC 2.7.1.2). Catalysed by glucokinase: glcK_1 (Pan110_48610), glcK_2 (Pan110_57460).
2. alpha-D-Glucose 6-phosphate <=> D-Fructose 6-phosphate (R13199, EC 5.3.1.9). Catalysed by glucose-6-phosphate isomerase: pgi (Pan110_03730).
3. D-Fructose 6-phosphate => D-Fructose 1,6-bisphosphate. ATP + D-Fructose 6-phosphate <=> ADP + D-Fructose 1,6-bisphosphate (R00756, EC 2.7.1.11). Catalysed by ATP-dependent phosphofructokinase / diphosphate-dependent phosphofructokinase: pfp (Pan110_04030), pfkA1_1 (Pan110_22450), pfkA1_2 (Pan110_28990).
4. D-Fructose 1,6-bisphosphate <=> Glycerone phosphate + D-Glyceraldehyde 3-phosphate (R01068, EC 4.1.2.13). Catalysed by fructose-bisphosphate aldolase, class I: fda (Pan110_40930); fructose-bisphosphate aldolase, class II: fba (Pan110_10200).
5. Glycerone phosphate <=> D-Glyceraldehyde 3-phosphate. D-Glyceraldehyde 3-phosphate <=> Glycerone phosphate (R01015, EC 5.3.1.1). Catalysed by triosephosphate isomerase (TIM): Pan110_20290.
6. D-Glyceraldehyde 3-phosphate <=> 3-Phospho-D-glyceroyl phosphate. D-Glyceraldehyde 3-phosphate + Orthophosphate + NAD+ <=> 3-Phospho-D-glyceroyl phosphate + NADH + H+ (R01061, EC 1.2.1.12). Catalysed by glyceraldehyde 3-phosphate dehydrogenase (phosphorylating): gapA (Pan110_24620).
7. 3-Phospho-D-glyceroyl phosphate <=> 3-Phospho-D-glycerate. ATP + 3-Phospho-D-glycerate <=> ADP + 3-Phospho-D-glyceroyl phosphate (R01512, EC 2.7.2.3). Catalysed by phosphoglycerate kinase: pgk (Pan110_05520).
8. 3-Phospho-D-glycerate <=> 2-Phospho-D-glycerate. 2-Phospho-D-glycerate <=> 3-Phospho-D-glycerate (R01518, EC 5.4.2.12). Catalysed by 2,3-bisphosphoglycerate-independent phosphoglycerate mutase: Pan110_49390, Pan110_61160.
9. 2-Phospho-D-glycerate <=> Phosphoenolpyruvate. 2-Phospho-D-glycerate <=> Phosphoenolpyruvate + H2O (R00658, EC 4.2.1.11). Catalysed by enolase 1/2/3: eno_1 (Pan110_32910), eno_2 (Pan110_60100).
10. Phosphoenolpyruvate => Pyruvate. ATP + Pyruvate <=> ADP + Phosphoenolpyruvate (R00200, EC 2.7.1.40). Catalysed by pyruvate kinase: pyk_1 (Pan110_26990), pyk_2 (Pan110_60310).

Reaction sequence 2
1. Pyruvate + Thiamin diphosphate => 2-(alpha-Hydroxyethyl)thiamine diphosphate. Pyruvate + Thiamin diphosphate <=> 2-(alpha-Hydroxyethyl)thiamine diphosphate + CO2 (R00014, EC 1.2.4.1, 4.1.1.1). Catalysed by pyruvate dehydrogenase E1 component: aceE (Pan110_34730); pyruvate decarboxylase: pdc (Pan110_51970).
2. 2-(alpha-Hydroxyethyl)thiamine diphosphate + Enzyme N6-(lipoyl)lysine <=> [Dihydrolipoyllysine-residue acetyltransferase] S-acetyldihydrolipoyllysine + Thiamin diphosphate (R03270, EC 1.2.4.1). Catalysed by pyruvate dehydrogenase E1 component: aceE.
3. [Dihydrolipoyllysine-residue acetyltransferase] S-acetyldihydrolipoyllysine <=> Acetyl-CoA + Enzyme N6-(dihydrolipoyl)lysine. Acetyl-CoA + Enzyme N6-(dihydrolipoyl)lysine <=> CoA + [Dihydrolipoyllysine-residue acetyltransferase] S-acetyldihydrolipoyllysine (R02569, EC 2.3.1.12). Catalysed by pyruvate dehydrogenase E2 component (dihydrolipoyllysine-residue acetyltransferase): aceF (Pan110_34740).
Alternative to steps 1-3: Pyruvate => Acetyl-CoA. Pyruvate + CoA + NAD+ <=> Acetyl-CoA + CO2 + NADH + H+ (R00209, EC 1.2.1.104). Catalysed by pyruvate dehydrogenase E1 component: aceE; dihydrolipoyl dehydrogenase: lpdA (Pan110_34750), lpd (Pan110_43010); pyruvate dehydrogenase E2 component (dihydrolipoyllysine-residue acetyltransferase): aceF. Alternatively: 2 Reduced ferredoxin + Acetyl-CoA + CO2 + 2 H+ <=> 2 Oxidized ferredoxin + Pyruvate + CoA (R01196, EC 1.2.7.11). Catalysed by 2-oxoglutarate/2-oxoacid ferredoxin oxidoreductase subunit alpha: korA (Pan110_54450); 2-oxoglutarate/2-oxoacid ferredoxin oxidoreductase subunit beta: korB (Pan110_54440).
4. Enzyme N6-(dihydrolipoyl)lysine <=> Enzyme N6-(lipoyl)lysine. Enzyme N6-(dihydrolipoyl)lysine + NAD+ <=> Enzyme N6-(lipoyl)lysine + NADH + H+ (R07618, EC 1.8.1.4). Catalysed by dihydrolipoyl dehydrogenase: lpdA, lpd.

Further reactions
Oxaloacetate => Phosphoenolpyruvate. ATP + Oxaloacetate <=> ADP + Phosphoenolpyruvate + CO2 (R00341, EC 4.1.1.49). Catalysed by phosphoenolpyruvate carboxykinase (ATP): pckA (Pan110_20040).
alpha-D-Glucose <=> beta-D-Glucose (R01602, EC 5.1.3.3). Catalysed by aldose 1-epimerase: galM (Pan110_03300), mro (Pan110_09780).
beta-D-Glucose => beta-D-Glucose 6-phosphate. ATP + beta-D-Glucose <=> ADP + beta-D-Glucose 6-phosphate (R01600, EC 2.7.1.2). Catalysed by glucokinase: glcK_1, glcK_2.
alpha-D-Glucose 6-phosphate <=> beta-D-Glucose 6-phosphate (R02739, EC 5.3.1.9). Catalysed by glucose-6-phosphate isomerase: pgi.
alpha-D-Glucose 6-phosphate <=> beta-D-Fructose 6-phosphate (R02740, EC 5.3.1.9). Catalysed by glucose-6-phosphate isomerase: pgi.
D-Fructose 6-phosphate <=> D-Fructose 1,6-bisphosphate. Diphosphate + D-Fructose 6-phosphate <=> Orthophosphate + D-Fructose 1,6-bisphosphate (R00764, EC 2.7.1.90). Catalysed by ATP-dependent phosphofructokinase / diphosphate-dependent phosphofructokinase: pfp, pfkA1_1, pfkA1_2.
Pyruvate <=> Phosphoenolpyruvate. ATP + Pyruvate + H2O <=> AMP + Phosphoenolpyruvate + Orthophosphate (R00199, EC 2.7.9.2). Catalysed by pyruvate, water dikinase: ppsA_1 (Pan110_23230), ppsA_2 (Pan110_37560).
Pyruvate <=> Phosphoenolpyruvate. ATP + Pyruvate + Orthophosphate <=> AMP + Phosphoenolpyruvate + Diphosphate (R00206, EC 2.7.9.1). Catalysed by pyruvate, orthophosphate dikinase: ppdK (Pan110_11370).
Acetate => Acetyl-CoA. ATP + Acetate + CoA <=> AMP + Diphosphate + Acetyl-CoA (R00235, EC 6.2.1.1). Catalysed by acetyl-CoA synthetase: acsA (Pan110_01420), acs (Pan110_35130).
2-(alpha-Hydroxyethyl)thiamine diphosphate => Acetaldehyde. Acetaldehyde + Thiamin diphosphate <=> 2-(alpha-Hydroxyethyl)thiamine diphosphate (R00755, EC 4.1.1.1). Catalysed by pyruvate decarboxylase: pdc.
Acetaldehyde <=> Acetate. Acetaldehyde + NAD+ + H2O <=> Acetate + NADH + H+ (R00710, EC 1.2.1.3). Catalysed by aldehyde dehydrogenase (NAD+): betB_2 (Pan110_30510), feaB (Pan110_37960).
(S)-Lactate <=> Pyruvate. (S)-Lactate + NAD+ <=> Pyruvate + NADH + H+ (R00703, EC 1.1.1.27). Catalysed by L-lactate dehydrogenase: ldh (Pan110_52510).
Ethanol <=> Acetaldehyde. Ethanol + NAD+ <=> Acetaldehyde + NADH + H+ (R00754, EC 1.1.1.1). Catalysed by alcohol dehydrogenase, propanol-preferring: adh (Pan110_37540).
D-Glucose 1-phosphate => alpha-D-Glucose. D-Glucose 1-phosphate + H2O <=> alpha-D-Glucose + Orthophosphate (R00947, EC 3.1.3.10). Catalysed by glucose-1-phosphatase: yihX (Pan110_22120).
D-Glucose 1-phosphate <=> alpha-D-Glucose 6-phosphate (R00959, EC 5.4.2.2). Catalysed by phosphoglucomutase: pgcA (Pan110_08580).
Ethanol <=> Acetaldehyde. Ethanol + 2 Ferricytochrome c <=> 2 Ferrocytochrome c + Acetaldehyde + 2 H+ (R05198, EC 1.1.2.8). Catalysed by alcohol dehydrogenase (cytochrome c): Pan110_21240.

The pathway described above: Glycolysis / Gluconeogenesis - Gimesia panareensis
KEGG pathway gpn00010
Class: Metabolism > Carbohydrate metabolism

Modules complete in this genome
Glycolysis, core module involving three-carbon compounds (M00002)
Glycolysis (Embden-Meyerhof pathway), glucose => pyruvate (M00001)
Pyruvate oxidation, pyruvate => acetyl-CoA (M00307)
